Upstream protein: ETAA1
Organism: Homo sapiens
Modification: phosphorylation
Evidence: text mining, prediction, high-throughput screens or automatic expansion of pathway diagrams; not curated as such by hand; the effect may be indirect
Protein name: Ewing's tumor-associated antigen 1

Proteins and sites reported downstream:
CHEK1: Ser317 [REACH; PMID 27818175]